EMBL GEMs Arcanobacterium phocae DSM 10002: genome-scale metabolic model of Arcanobacterium phocae DSM 10002
Built automatically with CarveMe from the RefSeq genome (Machado et al. 2018, PMID 30192979).

The model has 993 reactions, 777 metabolites and 386 genes. Metabolites by compartment: cytosol 522, periplasm 132, extracellular space 123.
The model file names no subsystems; reactions are grouped by the subsystem or pathway that their identifiers have in BiGG, VMH, KEGG or MetaCyc, so a group may be only a fragment of its pathway.

Subsystems (reactions, genes):
- Exchange and demand reactions: 123, 0
- Transport, Inner Membrane: 85, 32
- Alternate Carbon Metabolism: 70, 46
- Nucleotide Salvage Pathway: 70, 34
- Transport: 68, 45
- Cell Envelope Biosynthesis: 68, 32
- Glycerophospholipid metabolism: 62, 7
- Cofactor and Prosthetic Group Biosynthesis: 59, 51
- Transport, Outer Membrane Porin: 37, 0
- Transport, extracellular: 37, 20
- Inorganic Ion Transport and Metabolism: 25, 12
- Purine and Pyrimidine Biosynthesis: 20, 20
- Glycolysis / Gluconeogenesis: 19, 19
- Lipopolysaccharide Biosynthesis / Recycling: 14, 1
- Arginine and proline metabolism: 13, 6
- Murein Biosynthesis: 12, 4
- Methionine Metabolism: 11, 6
- Citric Acid Cycle: 10, 11
- Murein Recycling: 10, 4
- Oxidative Phosphorylation: 9, 13
- Tyrosine, Tryptophan, and Phenylalanine Metabolism: 9, 8
- Folate Metabolism: 9, 6
- 4 hydroxyphenylacetate catabolism: 7, 2
- Cysteine Metabolism: 7, 6
- Threonine and Lysine Metabolism: 7, 2
- Pentose phosphate pathway: 7, 5
- Reactions with no subsystem: 7, 4
- Membrane Lipid Metabolism: 6, 0
- Pyruvate metabolism: 6, 5
- Glycine and Serine Metabolism: 6, 5
- Fatty acid activation: 5, 3
- Alanine and Aspartate Metabolism: 4, 3
- Polyprenyl Metabolism: 4, 1
- Transport, Outer Membrane: 4, 0
- Anaplerotic Reactions: 4, 4
- NAD Metabolism: 4, 2
- Carbohydrates and related molecules: 3, 1
- Membrane bioenergetics: 3, 2
- Pyrimidine metabolism: 3, 2
- Fatty Acid Metabolism: 3, 0
- Central Metabolism: 3, 5
- Glutamate metabolism: 3, 1
- Valine, leucine, and isoleucine metabolism: 3, 1
- Nucleotide Metabolism: 2, 2
- TCA cycle: 2, 0
- Redox Metabolism: 2, 5
- Methylglyoxal Metabolism: 2, 3
- Sulfur metabolism: 2, 0
- Aromatic Compound degradation: 2, 0
- Folate biosynthesis: 2, 1
- Galactose metabolism: 2, 3
- Tyrosine metabolism: 2, 2
- Vitamins and Cofactor Biosynthesis: 2, 2
- Sugar Metabolism: 2, 2
- Biomass and maintenance functions: 2, 3
- Amino Acid Metabolism: 2, 3
- Aminosugars metabolism: 1, 1
- Riboflavin metabolism: 1, 1
- Propanoate metabolism: 1, 0
- Starch metabolism: 1, 1
- Glycerolipid metabolism: 1, 1
- Lysine biosynthesis: 1, 0
- Fatty Acid Degradation: 1, 3
- Phosphate and sulfur: 1, 0
- Glycine, serine, alanine, and threonine metabolism: 1, 1
- Glycogen Metabolism: 1, 1
- Putative Transporters: 1, 0
- Butanoate metabolism: 1, 0
- Starch and sucrose metabolism: 1, 1
- Fructose and mannose metabolism: 1, 1
- Inositol phosphate metabolism: 1, 1
- Inositol Metabolism: 1, 1
- Wood Ljungadhl Pathway: 1, 0
- Nicotinate and nicotinamide metabolism: 1, 1
- Purine metabolism: 1, 1
- Nitrite metabolism: 1, 1
- CoA Biosynthesis: 1, 1
- Nucleotides and nucleic acids: 1, 1
- Histidine metabolism: 1, 1
- Cofactor Metabolism: 1, 1
- Oxidoreduction of electron transfer metabolites: 1, 0
- Lipopolysaccharide biosynthesis: 1, 1
- Cofactor and Prosthetic Group Metabolism: 1, 2
- Tryptophan metabolism: 1, 2

Biomass reaction Biomass reaction: 0.000215957 10-Formyltetrahydrofolate + 0.497466 L-Alanine + 0.000215957 S-Adenosyl-L-methionine + 0.286451 L-Arginine + 0.233442 L-Asparagine + 0.233442 L-Aspartate + 52.4155 ATP + 0.00504062 Calcium + 0.00504062 Chloride + 0.000557809 Coenzyme A + 9.68419e-05 Co2+ + 0.129292 CTP + 0.000686609 Cu2+ + 0.0886878 L-Cysteine + 0.0253397 DATP + 0.0261638 DCTP + 0.0261638 DGTP + 0.0253397 DTTP + 0.000215957 Flavin adenine dinucleotide oxidized + 0.00650293 Fe2+ + 0.00756142 Fe3+ + 0.254849 L-Glutamine + 0.254849 L-Glutamate + 0.59329 Glycine + 0.208303 GTP + 47.0666 H2O + 0.0917461 L-Histidine + 0.281354 L-Isoleucine + 0.189029 Potassium + 0.436303 L-Leucine + 0.332324 L-Lysine + 0.148832 L-Methionine + 0.00840103 Magnesium + 0.000215957 5,10-Methylenetetrahydrofolate + 0.000669178 Mn2+ + 9.68419e-05 Menaquinol 8 + 0.00177318 Nicotinamide adenine dinucleotide + 0.000432883 Nicotinamide adenine dinucleotide phosphate + 0.179414 L-Phenylalanine + 0.214074 L-Proline + 0.000215957 Pyridoxal 5'-phosphate + 0.000215957 Riboflavin + 0.208977 L-Serine + 0.004201 Sulfate + 0.000215957 5,6,7,8-Tetrahydrofolate + 0.000215957 Thiamine diphosphate + 0.245675 L-Threonine + 0.0550478 L-Tryptophan + 0.133541 L-Tyrosine + 0.0968419 Undecaprenyl-diphospho-N-acetylmuramoyl-(N-acetylglucosamine)-L-ala-D-glu-meso-2,6-diaminopimeloyl-D-ala-D-ala + 0.139553 UTP + 0.409798 L-Valine + 0.000330231 Zinc => 52.2462 ADP + 52.2462 H+ + 52.242 Phosphate + 0.749462 Diphosphate